XMP biosynthesis via salvage pathway in Photorhabdus khanii NC19

Class: Purine metabolism. Proteins placed by automatic annotation (unreviewed entries).

Sub-pathway: XMP from xanthine
Step 1 of 1: xanthine phosphoribosyltransferase (EC 2.4.2.22); hypoxanthine phosphoribosyltransferase (EC 2.4.2.8). Genes: gpt (PTE_04316, W3V236)
  XMP + diphosphate = xanthine + 5-phospho-alpha-D-ribose 1-diphosphate [RHEA:10800]
  IMP + diphosphate = hypoxanthine + 5-phospho-alpha-D-ribose 1-diphosphate [RHEA:17973]
  GMP + diphosphate = guanine + 5-phospho-alpha-D-ribose 1-diphosphate [RHEA:25424]
